Transport in unclassified Christensenellaceae-Catabacteriaceae (metagenomic species pangenome msp_0622)
Subsystem of Gut microbiome atlas model msp_0622, a genome-scale metabolic model of unclassified Christensenellaceae-Catabacteriaceae (metagenomic species pangenome msp_0622). It holds 147 reactions.
The model file names no subsystems; reactions are grouped by the subsystem or pathway that their identifiers have in BiGG, VMH, KEGG or MetaCyc, so a group may be only a fragment of its pathway.

1. t_Cl
   Cl- [boundary] ⇌ Cl- [cytosol]

2. t_Sulfate
   Sulfate [boundary] ⇌ Sulfate [cytosol]

3. t_Cu2+
   Cu2+ [boundary] ⇌ Cu2+ [cytosol]

4. t_Mg
   Mg [boundary] ⇌ Mg [cytosol]

5. t_Ca2+
   Ca2+ [boundary] ⇌ Ca2+ [cytosol]

6. t_NH3
   NH3 [boundary] ⇌ NH3 [cytosol]

7. t_H2O
   H2O [boundary] ⇌ H2O [cytosol]

8. t_Biomass
   Biomass [boundary] ⇌ Biomass [cytosol]

9. t_D-Lactate
   D-Lactate [boundary] ⇌ D-Lactate [cytosol]

10. t_Ethanol
   Ethanol [boundary] ⇌ Ethanol [cytosol]

11. t_Formate
   Formate [boundary] ⇌ Formate [cytosol]

12. t_H2
   H2 [boundary] ⇌ H2 [cytosol]

13. t_Phosphate
   Phosphate [boundary] ⇌ Phosphate [cytosol]

14. t_Propionate
   Propionate [boundary] ⇌ Propionate [cytosol]

15. t_O2
   O2 [boundary] ⇌ O2 [cytosol]

16. t_D-Glucose
   D-Glucose [boundary] ⇌ D-Glucose [cytosol]

17. t_CO2
   CO2 [boundary] ⇌ CO2 [cytosol]

18. t_Acetate
   Acetate [boundary] ⇌ Acetate [cytosol]

19. t_Succinate
   Succinate [boundary] ⇌ Succinate [cytosol]

20. t_(S,S)-2,3-Butanediol
   (S,S)-2,3-Butanediol [boundary] ⇌ (S,S)-2,3-Butanediol [cytosol]

21. t_H2S
   H2S [boundary] ⇌ H2S [cytosol]

22. t_Fe2
   Fe2+ [boundary] ⇌ Fe2+ [cytosol]

23. t_fe3
   fe3 [boundary] ⇌ fe3 [cytosol]

24. t_Acetaldehyde
   Acetaldehyde [boundary] ⇌ Acetaldehyde [cytosol]

25. t_Adenosine
   Adenosine [boundary] ⇌ Adenosine [cytosol]

26. t_AMP
   AMP [boundary] ⇌ AMP [cytosol]

27. t_Amylotriose
   Amylotriose [boundary] ⇌ Amylotriose [cytosol]

28. t_BIOT
   BIOT [boundary] ⇌ BIOT [cytosol]

29. t_Choline
   Choline [boundary] ⇌ Choline [cytosol]

30. t_Cytidine
   Cytidine [boundary] ⇌ Cytidine [cytosol]

31. t_Cytosine
   Cytosine [boundary] ⇌ Cytosine [cytosol]

32. t_DAlanine
   D-Alanine [boundary] ⇌ D-Alanine [cytosol]

33. t_Deoxyadenosine
   Deoxyadenosine [boundary] ⇌ Deoxyadenosine [cytosol]

34. t_Deoxyguanosine
   Deoxyguanosine [boundary] ⇌ Deoxyguanosine [cytosol]

35. t_Deoxyinosine
   Deoxyinosine [boundary] ⇌ Deoxyinosine [cytosol]

36. t_Deoxyuridine
   Deoxyuridine [boundary] ⇌ Deoxyuridine [cytosol]

37. t_DRibose
   D-Ribose [boundary] ⇌ D-Ribose [cytosol]

38. t_Glycerol
   Glycerol [boundary] ⇌ Glycerol [cytosol]

39. t_GSH
   GSH [boundary] ⇌ GSH [cytosol]

40. t_Guanine
   Guanine [boundary] ⇌ Guanine [cytosol]

41. t_H2S2O3
   H2S2O3 [boundary] ⇌ H2S2O3 [cytosol]

42. t_Heme
   Heme [boundary] ⇌ Heme [cytosol]

43. t_Homocysteine
   Homocysteine [boundary] ⇌ Homocysteine [cytosol]

44. t_HYXN
   HYXN [boundary] ⇌ HYXN [cytosol]

45. t_Inosine
   Inosine [boundary] ⇌ Inosine [cytosol]

46. t_LACT
   LACT [boundary] ⇌ LACT [cytosol]

47. t_LAlanine
   L-Alanine [boundary] ⇌ L-Alanine [cytosol]

48. t_LArginine
   L-Arginine [boundary] ⇌ L-Arginine [cytosol]

49. t_LAsparagine
   L-Asparagine [boundary] ⇌ L-Asparagine [cytosol]

50. t_LAspartate
   L-Aspartate [boundary] ⇌ L-Aspartate [cytosol]

51. t_LCysteine
   L-Cysteine [boundary] ⇌ L-Cysteine [cytosol]

52. t_LGlutamate
   L-Glutamate [boundary] ⇌ L-Glutamate [cytosol]

53. t_LGlutamine
   L-Glutamine [boundary] ⇌ L-Glutamine [cytosol]

54. t_LHistidine
   L-Histidine [boundary] ⇌ L-Histidine [cytosol]

55. t_LInositol
   L-Inositol [boundary] ⇌ L-Inositol [cytosol]

56. t_LIsoleucine
   L-Isoleucine [boundary] ⇌ L-Isoleucine [cytosol]

57. t_LLeucine
   L-Leucine [boundary] ⇌ L-Leucine [cytosol]

58. t_LLysine
   L-Lysine [boundary] ⇌ L-Lysine [cytosol]

59. t_LMethionine
   L-Methionine [boundary] ⇌ L-Methionine [cytosol]

60. t_LPhenylalanine
   L-Phenylalanine [boundary] ⇌ L-Phenylalanine [cytosol]

61. t_LThreonine
   L-Threonine [boundary] ⇌ L-Threonine [cytosol]

62. t_LTryptophan
   L-Tryptophan [boundary] ⇌ L-Tryptophan [cytosol]

63. t_LTyrosine
   L-Tyrosine [boundary] ⇌ L-Tyrosine [cytosol]

64. t_LValine
   L-Valine [boundary] ⇌ L-Valine [cytosol]

65. t_Maltose
   Maltose [boundary] ⇌ Maltose [cytosol]

66. t_Niacin
   Niacin [boundary] ⇌ Niacin [cytosol]

67. t_Ornithine
   Ornithine [boundary] ⇌ Ornithine [cytosol]

68. t_PPi
   PPi [boundary] ⇌ PPi [cytosol]

69. t_Pyridoxol
   Pyridoxol [boundary] ⇌ Pyridoxol [cytosol]

70. t_XAN
   XAN [boundary] ⇌ XAN [cytosol]

71. t_(R)3Hydroxybutanoate
   (R)-3-Hydroxybutanoate [boundary] ⇌ (R)-3-Hydroxybutanoate [cytosol]

72. t_5Deoxyadenosine
   5'-Deoxyadenosine [boundary] ⇌ 5'-Deoxyadenosine [cytosol]

73. t_Acetoacetate
   Acetoacetate [boundary] ⇌ Acetoacetate [cytosol]

74. t_Calomide
   Calomide [boundary] ⇌ Calomide [cytosol]

75. t_Cbl
   Cbl [boundary] ⇌ Cbl [cytosol]

76. t_Citrate
   Citrate [boundary] ⇌ Citrate [cytosol]

77. t_CysGly
   Cys-Gly [boundary] ⇌ Cys-Gly [cytosol]

78. t_Glycine
   Glycine [boundary] ⇌ Glycine [cytosol]

79. t_Glycolaldehyde
   Glycolaldehyde [boundary] ⇌ Glycolaldehyde [cytosol]

80. t_LProline
   L-Proline [boundary] ⇌ L-Proline [cytosol]

81. t_Maltohexaose
   Maltohexaose [boundary] ⇌ Maltohexaose [cytosol]

82. t_Methanol
   Methanol [boundary] ⇌ Methanol [cytosol]

83. t_NAcetylDglucosamine
   N-Acetyl-D-glucosamine [boundary] ⇌ N-Acetyl-D-glucosamine [cytosol]

84. t_PM
   PM [boundary] ⇌ PM [cytosol]

85. t_Putrescine
   Putrescine [boundary] ⇌ Putrescine [cytosol]

86. t_Pyridoxal
   Pyridoxal [boundary] ⇌ Pyridoxal [cytosol]

87. t_Riboflavin
   Riboflavin [boundary] ⇌ Riboflavin [cytosol]

88. t_Sorbitol
   Sorbitol [boundary] ⇌ Sorbitol [cytosol]

89. t_Spermidine
   Spermidine [boundary] ⇌ Spermidine [cytosol]

90. t_Sucrose
   Sucrose [boundary] ⇌ Sucrose [cytosol]

91. t_Taurine
   Taurine [boundary] ⇌ Taurine [cytosol]

92. t_Thiamin
   Thiamin [boundary] ⇌ Thiamin [cytosol]

93. t_Thymidine
   Thymidine [boundary] ⇌ Thymidine [cytosol]

94. t_Thyminose
   Thyminose [boundary] ⇌ Thyminose [cytosol]

95. t_TRHL
   TRHL [boundary] ⇌ TRHL [cytosol]

96. t_Uracil
   Uracil [boundary] ⇌ Uracil [cytosol]

97. t_Uridine
   Uridine [boundary] ⇌ Uridine [cytosol]

98. t_Mn2+
   Mn2+ [boundary] ⇌ Mn2+ [cytosol]

99. t_Fumarate
   Fumarate [boundary] ⇌ Fumarate [cytosol]

100. t_Oxidized glutathione
   Oxidized glutathione [boundary] ⇌ Oxidized glutathione [cytosol]

101. t_Adenine
   Adenine [boundary] ⇌ Adenine [cytosol]

102. t_Nicotinamide
   Nicotinamide [boundary] ⇌ Nicotinamide [cytosol]

103. t_Co2+
   Co2+ [boundary] ⇌ Co2+ [cytosol]

104. t_D-Glutamate
   D-Glutamate [boundary] ⇌ D-Glutamate [cytosol]

105. t_Chorismate
   Chorismate [boundary] ⇌ Chorismate [cytosol]

106. t_Folate
   Folate [boundary] ⇌ Folate [cytosol]

107. t_N-Acetyl-D-mannosamine
   N-Acetyl-D-mannosamine [boundary] ⇌ N-Acetyl-D-mannosamine [cytosol]

108. t_Siroheme
   Siroheme [boundary] ⇌ Siroheme [cytosol]

109. t_Selenate
   Selenate [boundary] ⇌ Selenate [cytosol]

110. t_Menaquinone 7
   Menaquinone 7 [boundary] ⇌ Menaquinone 7 [cytosol]

111. NADH dehydrogenase (menaquinone-7 & 4 protons), EC 1.6.5.3
   NADH [cytosol] + 5 H+ [cytosol] + Menaquinone 7 [cytosol] → NAD [cytosol] + mql7 [cytosol] + 4 H+ [extracellularC]

112. NADH dehydrogenase (Menaquinone 7 & 2 protons)
   NADH [cytosol] + 3 H+ [cytosol] + Menaquinone 7 [cytosol] → NAD [cytosol] + mql7 [cytosol] + 2 H+ [extracellularC]

113. t_2-Demethylmenaquinone 8
   2-Demethylmenaquinone 8 [boundary] ⇌ 2-Demethylmenaquinone 8 [cytosol]

114. NADH dehydrogenase (demethylmenaquinone-8 & 3 protons) (periplasm), EC 1.6.5.3
   NADH [cytosol] + 2-Demethylmenaquinone 8 [cytosol] + H+ [extracellularC] → NAD [cytosol] + 2-Demethylmenaquinol 8 [cytosol]

115. NADH dehydrogenase (demethylmenaquinone-8 & 2.8 protons), EC 1.6.5.3
   NADH [cytosol] + 3.8 H+ [cytosol] + 2-Demethylmenaquinone 8 [cytosol] → NAD [cytosol] + 2-Demethylmenaquinol 8 [cytosol] + 2.8 H+ [extracellularC]

116. t_Menaquinone 8
   Menaquinone 8 [boundary] ⇌ Menaquinone 8 [cytosol]

117. NADH dehydrogenase (menaquinone-8 & 3 protons) (periplasm), EC 1.6.5.3
   NADH [cytosol] + 4 H+ [cytosol] + Menaquinone 8 [cytosol] → NAD [cytosol] + Menaquinol 8 [cytosol] + 3 H+ [extracellularC]

118. NADH dehydrogenase (menaquinone-8 & 2 protons), EC 1.6.5.3
   NADH [cytosol] + 3 H+ [cytosol] + Menaquinone 8 [cytosol] → NAD [cytosol] + Menaquinol 8 [cytosol] + 2 H+ [extracellularC]

119. t_Ubiquinone-8
   Ubiquinone-8 [boundary] ⇌ Ubiquinone-8 [cytosol]

120. t_2-Oxobutyrate
   2-Oxobutyrate [boundary] ⇌ 2-Oxobutyrate [cytosol]

121. t_3MOP
   3MOP [boundary] ⇌ 3MOP [cytosol]

122. t_Neu5Ac
   Neu5Ac [boundary] ⇌ Neu5Ac [cytosol]

123. t_Glycerol-3-phosphate
   Glycerol-3-phosphate [boundary] ⇌ Glycerol-3-phosphate [cytosol]

124. t_H+
   H+ [boundary] ⇌ H+ [cytosol]

125. t_Nicotinamide ribonucleotide
   Nicotinamide ribonucleotide [boundary] ⇌ Nicotinamide ribonucleotide [cytosol]

126. t_PAN
   PAN [boundary] ⇌ PAN [cytosol]

127. t_Pyridoxal phosphate
   Pyridoxal phosphate [boundary] ⇌ Pyridoxal phosphate [cytosol]

128. t_Zn2+
   Zn2+ [boundary] ⇌ Zn2+ [cytosol]

129. t_1,2-Diacyl-sn-glycerol dioctadecanoyl
   1,2-Diacyl-sn-glycerol dioctadecanoyl [boundary] ⇌ 1,2-Diacyl-sn-glycerol dioctadecanoyl [cytosol]

130. t_meso-2,6-Diaminopimelate
   meso-2,6-Diaminopimelate [boundary] ⇌ meso-2,6-Diaminopimelate [cytosol]

131. t_L-Serine
   L-Serine [boundary] ⇌ L-Serine [cytosol]

132. t_D-Fructose
   D-Fructose [boundary] ⇌ D-Fructose [cytosol]

133. t_D-Mannose
   D-Mannose [boundary] ⇌ D-Mannose [cytosol]

134. t_beta D-Galactose
   beta D-Galactose [boundary] ⇌ beta D-Galactose [cytosol]

135. t_Starch
   Starch [boundary] ⇌ Starch [cytosol]

136. t_octanoate
   octanoate [boundary] ⇌ octanoate [cytosol]

137. t_Melibiose
   Melibiose [boundary] ⇌ Melibiose [cytosol]

138. t_Amylose
   Amylose [boundary] ⇌ Amylose [cytosol]

139. t_Raffinose_Melitose
   Melitose [boundary] ⇌ Melitose [cytosol]

140. t_Isovaleric_acid
   Isovaleric acid [boundary] ⇌ Isovaleric acid [cytosol]

141. t_H2O2
   H2O2 [boundary] ⇌ H2O2 [cytosol]

142. NADH dehydrogenase (ubiquinone-8 & 3 protons) (periplasm), EC 1.6.5.3
   NADH [cytosol] + 4 H+ [cytosol] + Ubiquinone-8 [cytosol] → NAD [cytosol] + Ubiquinol-8 [cytosol] + 3 H+ [extracellularC]

143. NADH:ubiquinone oxidoreductase, EC 1.6.5.3, 1.6.99.3
   QH2 [cytosol] → Q [cytosol] + 2 H+ [extracellularC]

144. NADH dehydrogenase (ubiquinone-8 & 4 protons), EC 1.6.5.3
   NADH [cytosol] + 5 H+ [cytosol] + Ubiquinone-8 [cytosol] → NAD [cytosol] + Ubiquinol-8 [cytosol] + 4 H+ [extracellularC]

145. NADH dehydrogenase (methylmenaquinone-7 & 4 protons), EC 1.6.5.3
   NADH [cytosol] + 5 H+ [cytosol] + methylmenaquinone 7 [cytosol] → NAD [cytosol] + methymenaquinol 7 [cytosol] + 4 H+ [extracellularC]

146. NADH dehydrogenase (ubiquinone-8 & 3.5 protons), EC 1.6.5.3
   NADH [cytosol] + 4.5 H+ [cytosol] + Ubiquinone-8 [cytosol] → NAD [cytosol] + Ubiquinol-8 [cytosol] + 3.5 H+ [extracellularC]

147. t_Sulfite
   Sulfite [boundary] ⇌ Sulfite [cytosol]